# RNA processing > RNA homeostasis > NMD Nonsense-Mediated Decay > SMG1C protein kinase complex

Organism: Manihot esculenta
Source: MapMan bin assignment (MapMan store resource 540)

RNA processing > RNA homeostasis > NMD Nonsense-Mediated Decay > SMG1C protein kinase complex > kinase component SMG1 (1):
- LOC110601200 (uncharacterized LOC110601200)

RNA processing > RNA homeostasis > NMD Nonsense-Mediated Decay > SMG1C protein kinase complex > component SMG8 (1):
- LOC110612856 (uncharacterized LOC110612856)

RNA processing > RNA homeostasis > NMD Nonsense-Mediated Decay > SMG1C protein kinase complex > component SMG9 (1):
LOC110622019

Identifier: 16.4.6.2
Parent bin: RNA processing > RNA homeostasis > NMD Nonsense-Mediated Decay
Child terms with annotated genes: RNA processing > RNA homeostasis > NMD Nonsense-Mediated Decay > SMG1C protein kinase complex > kinase component SMG1 (1); RNA processing > RNA homeostasis > NMD Nonsense-Mediated Decay > SMG1C protein kinase complex > component SMG8 (1); RNA processing > RNA homeostasis > NMD Nonsense-Mediated Decay > SMG1C protein kinase complex > component SMG9 (1)
